Osmoregulated periplasmic glucan (OPG) biosynthesis in Cupriavidus basilensis

Class: Glycan metabolism. Proteins placed by automatic annotation (unreviewed entries).

Other members. Genes: opgG (RR42_s1699, A0A0C4YCG3), opgG (RR42_s1252, A0A0C4YJQ6), opgH (RR42_s1700, A0A0C4YJQ9)
